One subsystem of EMBL GEMs Syntrophaceticus schinkii Sp3, a genome-scale metabolic model of Syntrophaceticus schinkii Sp3: 26 reactions and 12 genes.
The model file names no subsystems; reactions are grouped by the subsystem or pathway that their identifiers have in BiGG, VMH, KEGG or MetaCyc, so a group may be only a fragment of its pathway.

- Acetaldehyde [extracellular space] <=> Acetaldehyde [cytosol]. Acetaldehyde reversible transport, spontaneous (no gene).
- Acetate [extracellular space] + H+ [extracellular space] <=> Acetate [cytosol] + H+ [cytosol]. Acetate reversible transport via proton symport, no gene assigned.
- L-Alanine [extracellular space] + H+ [extracellular space] <=> L-Alanine [cytosol] + H+ [cytosol]. L alanine reversible transport via proton symport, encoded by WP_044666216.1.
- L-Alanine [extracellular space] + Sodium [extracellular space] => L-Alanine [cytosol] + Sodium [cytosol]. Alanine-Sodium symporter, encoded by WP_044666216.1.
- Benzoate [extracellular space] <=> Benzoate [cytosol]. Benzoate transport (diffusion), spontaneous (no gene).
- 1,5-Diaminopentane [cytosol] + H+ [extracellular space] + L-Lysine [extracellular space] => H+ [cytosol] + L-Lysine [cytosol] + 1,5-Diaminopentane [extracellular space]. Lysine/Cadaverine antiporter, no gene assigned.
- Choline [extracellular space] + H+ [extracellular space] <=> Choline [cytosol] + H+ [cytosol]. Choline transport via proton symport, encoded by WP_044665317.1.
- CO2 [extracellular space] <=> CO2 [cytosol]. CO2 transporter via diffusion, spontaneous (no gene).
- Gamma-butyrobetaine [cytosol] + L-Carnitine [extracellular space] => L-Carnitine [cytosol] + Gamma-butyrobetaine [extracellular space]. Carnitine/butyrobetaine antiporter, encoded by WP_052835541.1.
- Deoxyadenosine [extracellular space] + H+ [extracellular space] => Deoxyadenosine [cytosol] + H+ [cytosol]. Deoxyadenosine transport in via proton symport, encoded by WP_044664843.1.
- Glycine [extracellular space] + H+ [extracellular space] <=> Glycine [cytosol] + H+ [cytosol]. Glycine reversible transport via proton symport, encoded by WP_044666216.1.
- Guanosine [extracellular space] + H+ [extracellular space] => Guanosine [cytosol] + H+ [cytosol]. Guanosine transport in via proton symport, encoded by WP_044664843.1.
- H2O [extracellular space] <=> H2O [cytosol]. H2O transport via diffusion, spontaneous (no gene).
- Hydrogen sulfide [extracellular space] <=> Hydrogen sulfide [cytosol]. H2St, spontaneous (no gene).
- H+ [extracellular space] + Potassium [extracellular space] => H+ [cytosol] + Potassium [cytosol]. Potassium reversible transport  via proton symport, encoded by WP_044664109.1 or WP_044664531.1 or (WP_044664109.1 and WP_084710870.1).
- Sodium [cytosol] + H+ [extracellular space] => H+ [cytosol] + Sodium [extracellular space]. Sodium proton antiporter  HNA is 11, encoded by WP_044666041.1.
- Ammonium [extracellular space] <=> Ammonium [cytosol]. Ammonia reversible transport, spontaneous (no gene).
- O2 [extracellular space] <=> O2 [cytosol]. O2 transport  diffusion, spontaneous (no gene).
- Sodium [extracellular space] + (R)-Pantothenate [extracellular space] <=> Sodium [cytosol] + (R)-Pantothenate [cytosol]. Pantothenate sodium symporter, encoded by WP_044665040.1.
- H+ [extracellular space] + L-Proline [extracellular space] <=> H+ [cytosol] + L-Proline [cytosol]. L proline reversible transport via proton symport, encoded by WP_052835147.1.
- Spermidine [cytosol] + H+ [extracellular space] => H+ [cytosol] + Spermidine [extracellular space]. Spermidine transport out via proton antiport, encoded by WP_052835270.1.
- H+ [extracellular space] + Succinate [extracellular space] <=> H+ [cytosol] + Succinate [cytosol]. Succinate transport via proton symport, encoded by WP_084711090.1.
- Urea [extracellular space] <=> Urea [cytosol]. Urea transport via facilitate diffusion, no gene assigned.
- H+ [extracellular space] + Xanthosine [extracellular space] <=> H+ [cytosol] + Xanthosine [cytosol]. Xanthosine transport in via proton symport, encoded by WP_044664843.1.
- 2-Oxoglutarate [cytosol] + L-Malate [extracellular space] <=> L-Malate [cytosol] + 2-Oxoglutarate [extracellular space]. Alpha ketoglutaratemalate transporter, encoded by WP_084711090.1.
- 2-Oxoglutarate [extracellular space] + H+ [extracellular space] <=> 2-Oxoglutarate [cytosol] + H+ [cytosol]. 2 oxoglutarate reversible transport via symport, encoded by WP_084711090.1.

Subsystem: Transport, extracellular